A KEGG organism pathway
Organism: Pseudomonas lurida (Prokaryotes > Bacteria > other Gammaproteobacteria > Pseudomonas)
The steps and any description are KEGG's general ones. This genome's genes are matched to them by orthology.

## Reactions
Succinate + Quinone => Fumarate + Hydroquinone. Quinone + Succinate <=> Hydroquinone + Fumarate (R02164, EC 1.3.5.1). Catalysed by succinate dehydrogenase flavoprotein subunit: A7318_08065; succinate dehydrogenase iron-sulfur subunit: A7318_08070; succinate dehydrogenase cytochrome b subunit: A7318_08055; succinate dehydrogenase membrane anchor subunit: A7318_08060.
Ubiquinone + NADH + H+ => Ubiquinol + NAD+. Ubiquinone + NADH + H+ + 4 H+ <=> Ubiquinol + NAD+ + 4 H+ (R11945, EC 7.1.1.2). Catalysed by NADH-quinone oxidoreductase subunit A: A7318_15470; NADH-quinone oxidoreductase subunit B: A7318_15465; NADH-quinone oxidoreductase subunit E: A7318_15455; NADH-quinone oxidoreductase subunit F: A7318_15450; NADH-quinone oxidoreductase subunit G: A7318_15445; NADH-quinone oxidoreductase subunit H: A7318_15440; NADH-quinone oxidoreductase subunit I: A7318_15435; NADH-quinone oxidoreductase subunit J: A7318_15430; NADH-quinone oxidoreductase subunit K: A7318_15425; NADH-quinone oxidoreductase subunit L: A7318_15420; NADH-quinone oxidoreductase subunit M: A7318_15415; NADH-quinone oxidoreductase subunit N: A7318_15410; NADH-quinone oxidoreductase subunit C/D: A7318_15460.

## Other genes on the map
A7318_03290: NADH dehydrogenase [K03885; EC 1.6.5.9]
A7318_03595: ubiquinol-cytochrome c reductase iron-sulfur subunit [K00411; EC 7.1.1.8]
A7318_03600: cytochrome B [K00412]
A7318_03605: cytochrome C [K00413]
A7318_21675: protoheme IX farnesyltransferase [K02257; EC 2.5.1.141]
A7318_27720: protoheme IX farnesyltransferase [K02257; EC 2.5.1.141]
A7318_21670: cytochrome o ubiquinol oxidase subunit IV [K02300]
A7318_27695: MFS transporter [K02276; EC 7.1.1.9]
A7318_27685: cytochrome c oxidase subunit I [K02274; EC 7.1.1.9]
A7318_27680: cytochrome c oxidase subunit II [K02275; EC 7.1.1.9]
A7318_27690: cytochrome c oxidase assembly protein [K02258]
A7318_27715: cytochrome B [K02259; EC 1.17.99.9]
A7318_13225: cytochrome c oxidase, cbb3-type subunit I [K00404; EC 7.1.1.9]
A7318_19490: cytochrome c oxidase, cbb3-type subunit I [K00404; EC 7.1.1.9]
A7318_19510: cytochrome c oxidase, cbb3-type subunit I [K00404; EC 7.1.1.9]
A7318_19495: cytochrome c oxidase, cbb3-type subunit II [K00405]
A7318_19515: cytochrome c oxidase, cbb3-type subunit II [K00405]
A7318_19500: cytochrome-c oxidase [K00407]
A7318_19520: cytochrome oxidase [K00407]
A7318_19505: cytochrome c oxidase, cbb3-type subunit III [K00406]
A7318_19525: cytochrome c oxidase, cbb3-type subunit III [K00406]
A7318_21665: cytochrome o ubiquinol oxidase subunit III [K02299]
A7318_21660: cytochrome o ubiquinol oxidase subunit I [K02298; EC 7.1.1.3]
A7318_21655: ubiquinol oxidase subunit II [K02297; EC 7.1.1.3]
A7318_23370: cytochrome D ubiquinol oxidase subunit I [K00425; EC 7.1.1.7]
A7318_23365: cytochrome d ubiquinol oxidase subunit II [K00426; EC 7.1.1.7]
A7318_06715: calcium channel protein [K08738]
A7318_21735: cytochrome C [K08738]
A7318_27310: F0F1 ATP synthase subunit alpha [K02111; EC 7.1.2.2, 7.2.2.1]
A7318_27300: F0F1 ATP synthase subunit beta [K02112; EC 7.1.2.2, 7.2.2.1]
A7318_27305: F0F1 ATP synthase subunit gamma [K02115]
A7318_27315: ATP synthase F1 subunit delta [K02113]
A7318_27295: F0F1 ATP synthase subunit epsilon [K02114]
A7318_27330: F0F1 ATP synthase subunit A [K02108]
A7318_27320: F0F1 ATP synthase subunit B [K02109]
A7318_27325: F0F1 ATP synthase subunit C [K02110]
A7318_24045: inorganic pyrophosphatase [K01507; EC 3.6.1.1]
A7318_26220: RNA degradosome polyphosphate kinase [K00937; EC 2.7.4.1]
A7318_12885: polyphosphate kinase 2 [K22468; EC 2.7.4.34]

The pathway described above: Oxidative phosphorylation - Pseudomonas lurida
KEGG pathway pfx00190
Class: Metabolism > Energy metabolism

## Modules complete in this genome
Cytochrome c oxidase, cbb3-type (M00156)
NADH:quinone oxidoreductase, prokaryotes (M00144)
Succinate dehydrogenase, prokaryotes (M00149)
Cytochrome bc1 complex respiratory unit (M00151)
Cytochrome c oxidase, prokaryotes (M00155)
Cytochrome o ubiquinol oxidase (M00417)
F-type ATPase, prokaryotes and chloroplasts (M00157)
